Organism: Thermocatellispora tengchongensis. Proteins placed by automatic annotation (unreviewed entries).

Sub-pathway: 2-oxobutanoate from pyruvate
Step 1 of 3: (R)-citramalate synthase (EC 2.3.3.21). Genes: HNP84_002267 (A0A840P3V9)
  pyruvate + acetyl-CoA + H2O = (3R)-citramalate + CoA + H(+) [RHEA:19045]

Sub-pathway: L-isoleucine from 2-oxobutanoate
Step 1 of 4: acetolactate synthase (EC 2.2.1.6). Genes: HNP84_002284 (A0A840NYK1), HNP84_002285 (A0A840P0R6)
  2 pyruvate + H(+) = (2S)-2-acetolactate + CO2 [RHEA:25249]
Step 2 of 4: ketol-acid reductoisomerase (NADP(+)) (EC 1.1.1.86); ketol-acid reductoisomerase [NAD(P)(+)] (EC 1.1.1.383). Genes: ilvC (HNP84_002283, A0A840P5R7)
  (2R)-2,3-dihydroxy-3-methylbutanoate + NADP(+) = (2S)-2-acetolactate + NADPH + H(+) [RHEA:22068]
  (2R,3R)-2,3-dihydroxy-3-methylpentanoate + NADP(+) = (S)-2-ethyl-2-hydroxy-3-oxobutanoate + NADPH + H(+) [RHEA:13493]
Step 3 of 4: dihydroxy-acid dehydratase (EC 4.2.1.9). Genes: ilvD (HNP84_006074, A0A840PGR5), ilvD (HNP84_008940, A0A840PQ23)
  (2R,3R)-2,3-dihydroxy-3-methylpentanoate = (S)-3-methyl-2-oxopentanoate + H2O [RHEA:27694]
  (2R)-2,3-dihydroxy-3-methylbutanoate = 3-methyl-2-oxobutanoate + H2O [RHEA:24809]
Step 4 of 4: branched-chain-amino-acid transaminase (EC 2.6.1.42). Genes: HNP84_002270 (A0A840NUW3)
  L-valine + 2-oxoglutarate = 3-methyl-2-oxobutanoate + L-glutamate [RHEA:24813]
  L-isoleucine + 2-oxoglutarate = (S)-3-methyl-2-oxopentanoate + L-glutamate [RHEA:24801]
  L-leucine + 2-oxoglutarate = 4-methyl-2-oxopentanoate + L-glutamate [RHEA:18321]

Pathway: L-isoleucine biosynthesis (amino-acid biosynthesis) in Thermocatellispora tengchongensis.
